Aromatic Compounds Degradation, B Ketoadipate pathway in Nocardioides exalbidus DSM 22017
Subsystem of EMBL GEMs Nocardioides exalbidus DSM 22017, a genome-scale metabolic model of Nocardioides exalbidus DSM 22017. It holds 5 reactions and 2 genes.
The model file names no subsystems; reactions are grouped by the subsystem or pathway that their identifiers have in BiGG, VMH, KEGG or MetaCyc, so a group may be only a fragment of its pathway.

1. 4 hydroxybenzoate NADPHoxygen oxidoreductase  3 hydroxylating, EC 1.14.13.33
   4-Hydroxybenzoate + H+ + NADPH + O2 -> H2O + NADP+ + 3,4-Dihydroxybenzoate  (cytosol)

2. Protocatechuate 3 4 dioxygenase, EC 1.13.11.3
   O2 + 3,4-Dihydroxybenzoate -> 2 H+ + Cis,cis-Butadiene-1,2,4-tricarboxylate  (cytosol)

3. MUCCY kt, EC 5.5.1.2
   H+ + Cis,cis-Butadiene-1,2,4-tricarboxylate -> 4-Carboxymuconolactone  (cytosol)

4. 3-oxoadipate enol-lactone hydrolase, EC 3.1.1.24
   H2O + 5-Oxo-4,5-dihydrofuran-2-acetate -> H+ + 3-Oxoadipate  (cytosol)
   Genes: WP_090967621.1 or WP_090967899.1

5. 3-oxoadipate CoA-transferase, EC 2.8.3.6
   Succinyl-CoA + 3-Oxoadipate -> 3-Oxoadipyl-CoA + Succinate  (cytosol)

Genes: WP_090967621.1, WP_090967899.1